UMP biosynthesis via de novo pathway in Marinibacterium profundimaris

Class: Pyrimidine metabolism. Proteins placed by automatic annotation (unreviewed entries).

Sub-pathway: (S)-dihydroorotate from bicarbonate
Step 1 of 3: carbamoyl-phosphate synthase (glutamine-hydrolyzing) (EC 6.3.5.5); glutaminase (EC 3.5.1.2). Genes: carA (ATO3_16325, A0A225NK78)
  hydrogencarbonate + L-glutamine + 2 ATP + H2O = carbamoyl phosphate + L-glutamate + 2 ADP + phosphate + 2 H(+) [RHEA:18633]
  L-glutamine + H2O = L-glutamate + NH4(+) [RHEA:15889]
Step 1 of 3: carbamoyl-phosphate synthase (glutamine-hydrolyzing) (EC 6.3.5.5); carbamoyl-phosphate synthase (ammonia) (EC 6.3.4.16). Genes: carB (ATO3_25295, A0A225NBJ4)
  hydrogencarbonate + L-glutamine + 2 ATP + H2O = carbamoyl phosphate + L-glutamate + 2 ADP + phosphate + 2 H(+) [RHEA:18633]
  hydrogencarbonate + NH4(+) + 2 ATP = carbamoyl phosphate + 2 ADP + phosphate + 2 H(+) [RHEA:18029]
Step 2 of 3: aspartate carbamoyltransferase (EC 2.1.3.2). Genes: pyrB (ATO3_11920, A0A225NLN7)
  carbamoyl phosphate + L-aspartate = N-carbamoyl-L-aspartate + phosphate + H(+) [RHEA:20013]
Step 3 of 3: dihydroorotase (EC 3.5.2.3). Genes: pyrC (ATO3_04265, A0A225NTC7)
  (S)-dihydroorotate + H2O = N-carbamoyl-L-aspartate + H(+) [RHEA:24296]

Sub-pathway: orotate from (S)-dihydroorotate (quinone route)
Step 1 of 1: dihydroorotate dehydrogenase (quinone) (EC 1.3.5.2). Genes: ATO3_15495 (A0A225NN54)
  (S)-dihydroorotate + a quinone = orotate + a quinol [RHEA:30187]

Sub-pathway: UMP from orotate
Step 1 of 2: orotate phosphoribosyltransferase (EC 2.4.2.10). Genes: pyrE (ATO3_04270, A0A225NX00)
  orotidine 5'-phosphate + diphosphate = orotate + 5-phospho-alpha-D-ribose 1-diphosphate [RHEA:10380]
Step 2 of 2: orotidine-5'-phosphate decarboxylase (EC 4.1.1.23). Genes: pyrF (ATO3_08200, A0A225NSW5)
  orotidine 5'-phosphate + H(+) = UMP + CO2 [RHEA:11596]
